Tryptophan metabolism in Haemophilus pittmaniae HK 85
Subsystem of AGORA2 Haemophilus pittmaniae HK 85, a genome-scale metabolic model of Haemophilus pittmaniae HK 85, version 2.01. It holds 8 reactions and 6 genes.
Reactions are grouped by the subsystem they have in other AGORA2 strains.

1. anthranilate synthase (ANS), EC 4.1.3.27
   chorismate + L-glutamine → anthranilate + L-glutamate + H+ + Pyruvate  (cytoplasm)
   Genes: HMPREF9952_RS10225 and HMPREF9952_RS10230

2. anthranilate phosphoribosyltransferase (ANPRT), EC 2.4.2.18
   anthranilate + 5-Phospho-alpha-D-ribose 1-diphosphate → Diphosphate + N-(5-Phospho-D-ribosyl)anthranilate  (cytoplasm)
   Genes: HMPREF9952_RS10240

3. phosphoribosylanthranilate isomerase (PRAI), EC 5.3.1.24
   N-(5-Phospho-D-ribosyl)anthranilate ⇌ 1-(2-Carboxyphenylamino)-1-deoxy-D-ribulose 5-phosphate  (cytoplasm)
   Genes: HMPREF9952_RS10245

4. indole-3-glycerol-phosphate synthase (IGPS), EC 4.1.1.48
   1-(2-Carboxyphenylamino)-1-deoxy-D-ribulose 5-phosphate + H+ → C-(3-Indolyl)-glycerol 3-phosphate + CO2 + H2O  (cytoplasm)
   Genes: HMPREF9952_RS10245

5. tryptophan synthase (indoleglycerol phosphate) (TRPS1), EC 4.2.1.20
   C-(3-Indolyl)-glycerol 3-phosphate + L-serine → Glyceraldehyde 3-phosphate + H2O + L-tryptophan  (cytoplasm)
   Genes: HMPREF9952_RS07910 and HMPREF9952_RS07915

6. (1S,2R)-1-C-(indol-3-yl)glycerol 3-phosphate (TRPS3r), EC 4.2.1.20
   C-(3-Indolyl)-glycerol 3-phosphate ⇌ Glyceraldehyde 3-phosphate + Indole  (cytoplasm)
   Genes: HMPREF9952_RS07910 and HMPREF9952_RS07915

7. tryptophan synthase (indole) (TRPS2), EC 4.2.1.122, 4.2.1.20
   Indole + L-serine → H2O + L-tryptophan  (cytoplasm)
   Genes: HMPREF9952_RS07910 and HMPREF9952_RS07915

8. anthranilate synthase 2 (ANS2), EC 4.1.3.27
   chorismate + Ammonium → anthranilate + H2O + H+ + Pyruvate  (cytoplasm)
   Genes: HMPREF9952_RS10225 and HMPREF9952_RS10230